Cytoskeleton in muscle cells - Bactrocera oleae (olive fruit fly)
KEGG pathway bod04820
Organism: Bactrocera oleae (olive fruit fly) (Eukaryotes > Animals > Insects > Diptera)
Genes are placed on KEGG's reference pathway by orthology. The organism may not use every step.
Class: Cellular Processes > Cell motility

Genes
  106616849: collagen alpha-1(II) chain [K06236]
  106614852: collagen alpha-1(XI) chain [K19721]
  106618571: collagen alpha-1(IX) chain isoform X2 [K08131]
  106618200: cartilage oligomeric matrix protein isoform X1 [K04659]
  vkg (106621736): collagen alpha-1(IV) chain [K06237]
  Col4a1 (106621747): collagen alpha-1(IV) chain [K06237]
  106619733: fibrillin-2 isoform X1 [K17307]
  106619829: fibulin-1 isoform X1 [K17307]
  Ndg (106623212): nidogen [K06826]
  106622514: syndecan [K16336]
  wb (106614778): laminin subunit alpha-1 isoform X3 [K05637]
  mys (106618366): integrin beta-PS isoform X1 [K05719]
  106618367: integrin beta-PS isoform X1 [K05719]
  rhea (106616605): talin-1 isoform X1 [K06271]
  Vinc (106619029): vinculin [K05700]
  Act88F (106615930): actin, indirect flight muscle [K05692]
  Act87E (106617766): actin-3, muscle-specific [K05692]
  106619748: actin-5, muscle-specific [K05692]
  Act57B (106623726): actin-2, muscle-specific [K05692]
  Act5C (106623778): actin, cytoplasmic A3a [K05692]
  Dg (106621580): uncharacterized protein Dg isoform X3 [K06265]
  Scgalpha (106615623): epsilon-sarcoglycan isoform X1 [K27061]
  Scgbeta (106622473): uncharacterized protein Scgbeta [K12566]
  Scgdelta (106621190): homeobox protein prospero [K12563]
  Syn1 (106624875): beta-1-syntrophin [K24064]
  Atpalpha (106616042): sodium/potassium-transporting ATPase subunit alpha isoform X5 [K01539; EC 7.2.2.13]
  nrv3 (106617699): sodium/potassium-transporting ATPase subunit beta [K01540]
  nrv1 (106627186): sodium/potassium-transporting ATPase subunit beta-1 [K01540]
  nrv2 (106627195): sodium/potassium-transporting ATPase subunit beta-2 isoform X1 [K01540]
  alpha-Spec (106615493): spectrin alpha chain isoform X1 [K06114]
  kst (106618178): spectrin beta chain, non-erythrocytic 5 isoform X1 [K06115]
  beta-Spec (106623326): spectrin beta chain isoform X3 [K06115]
  Mlp60A (106617575): muscle LIM protein Mlp84B isoform X2 [K09377]
  Mhc (106623353): myosin heavy chain, muscle isoform X1 [K17751]
  zip (106621431): myosin heavy chain, non-muscle isoform X1 [K10352]
  up (106616082): troponin T, skeletal muscle isoform X1 [K12046]
  Tm2 (106618231): tropomyosin-2 [K10374]
  cpa (106614174): F-actin-capping protein subunit alpha [K10364]
  cpb (106624591): F-actin-capping protein subunit beta [K10365]
  tmod (106614837): tropomodulin isoform X1 [K10370]
  Frl (106620802): formin-like protein isoform X2 [K23957]
  form3 (106618525): uncharacterized protein form3 [K23958]
  DAAM (106615436): disheveled-associated activator of morphogenesis 1 isoform X2 [K04512]
  capu (106615646): protein cappuccino isoform X5 [K02184]
  106616752: enolase [K01689; EC 4.2.1.11]
  106625102: LOW QUALITY PROTEIN: enolase-like [K01689; EC 4.2.1.11]
  Ank (106623293): ankyrin-3 isoform X1 [K09255]
  AMPdeam (106626223): AMP deaminase 2 isoform X6 [K01490; EC 3.5.4.6]
  Msp300 (106622441): muscle-specific protein 300 kDa isoform X7 [K19326]
  Tmem43 (106623675): transmembrane protein 43 homolog [K27488]
  LBR (106626845): lamin-B receptor [K19532; EC 1.3.1.70]
  LamC (106617538): lamin-C isoform X2 [K07611]
  Lam (106621165): lamin Dm0 [K07611]
